Murein Biosynthesis in Streptococcus criceti HS 6
Subsystem of EMBL GEMs Streptococcus criceti HS 6, a genome-scale metabolic model of Streptococcus criceti HS 6. It holds 3 reactions and 4 genes.
The model file names no subsystems; reactions are grouped by the subsystem or pathway that their identifiers have in BiGG, VMH, KEGG or MetaCyc, so a group may be only a fragment of its pathway.

1. Murein D,D-carboxypeptidase (murein5p4p) (periplasm), EC 3.4.16.4
   H2O + Two linked disacharide pentapeptide and tetrapeptide murein units (uncrosslinked, middle of chain) → D-Alanine + Two linked disacharide tetrapeptide murein units (uncrosslinked, middle of chain)  (periplasm)
   Genes: WP_004229241.1

2. Murein polymerizing transglycosylase
   2 Undecaprenyl-diphospho-N-acetylmuramoyl-(N-acetylglucosamine)-L-ala-D-glu-meso-2,6-diaminopimeloyl-D-ala-D-ala [cytosol] → 2 H+ [cytosol] + 2 Undecaprenyl diphosphate [cytosol] + Two linked disacharide pentapeptide murein units (uncrosslinked, middle of chain) [periplasm]
   Genes: WP_004227587.1 or WP_004228797.1

3. Murein crosslinking transpeptidase 1A:(A2pm->D-ala) (periplasm)
   Two linked disacharide pentapeptide murein units (uncrosslinked, middle of chain) → D-Alanine + Two disacharide linked murein units, pentapeptide crosslinked tetrapeptide (A2pm->D-ala) (middle of chain)  (periplasm)
   Genes: WP_004229291.1

Genes: WP_004229291.1, WP_004229241.1, WP_004227587.1, WP_004228797.1